Lipid metabolism > lipid degradation > sphingolipid degradation > sphingosine-1-phosphate lyase
Tarenaya hassleriana, MapMan bin assignment (PLAZA 5.0)

Identifier: 5.7.5.4
Parent bin: Lipid metabolism > lipid degradation > sphingolipid degradation

Genes assigned to this bin (1):
- THA.LOC104820527
